MapMan bin: Cytoskeleton organisation > microtubular network > microtubule Tubulin heterodimer formation > gamma-Tubulin Ring Complex (gamma-TuRC) > component GCP4
Species: Oryza sativa ssp. indica
Database: MapMan bin assignment (PLAZA 5.0)
Identifier: 20.1.2.1.4
Parent bin: Cytoskeleton organisation > microtubular network > microtubule Tubulin heterodimer formation > gamma-Tubulin Ring Complex (gamma-TuRC)

Genes assigned to this bin (1):
- OsR498G0509766400.01
